ethanol degradation IV in Hypericibacter adhaerens
Subsystem of Hypericibacter-adhaerens (paromita98/RECONSTRUCTION-OF-GENOME-SCALE-METABOLIC-MODEL), a genome-scale metabolic model of Hypericibacter adhaerens. It holds 29 reactions and 42 genes.

reaction | equation | compartment | EC | gene rule | PMID
hydrogen-peroxide:hydrogen-peroxide oxidoreductase | 2 H2O2 => 2 H2O + O2 | cytosol | 1.11.1.6, 1.11.1.21 | NZ_CP042582_1_1527165_1529318 | -
2,5-dioxopentanoate:NADP+ 5-oxidoreductase | H2O + NADP + 2,5-Dioxopentanoate <=> 2 H+ + 2-Oxoglutarate + NADPH | cytosol | 1.2.1.3, 1.1.1.70 | NZ_CP042582_1_1089426_1090826 or NZ_CP042582_1_1453657_1452206 or NZ_CP042582_1_1991467_1992936 or NZ_CP042582_1_2425901_2427379 or NZ_CP042582_1_2951513_2950020 or NZ_CP042582_1_2965611_2967056 or NZ_CP042582_1_3060313_3058838 or NZ_CP042582_1_3361467_3360052 or NZ_CP042582_1_4032041_4030596 or NZ_CP042582_1_4076537_4075089 or NZ_CP042582_1_4664060_4662630 or NZ_CP042582_1_5062101_5063570 or NZ_CP042582_1_5118402_5119871 or NZ_CP042582_1_5321952_5320549 or NZ_CP042582_1_5355824_5357293 or NZ_CP042582_1_714560_713142 or NZ_CP042582_1_716219_714801 or NZ_CP042582_1_722173_720722 or NZ_CP042582_1_957143_958567 | -
methanol:hydrogen-peroxide oxidoreductase | H2O2 + Methanol => 2 H2O + Formaldehyde | cytosol | 1.11.1.6, 1.11.1.21 | NZ_CP042582_1_1527165_1529318 | -
Acetaldehyde:NAD+ oxidoreductase | H2O + NAD + Acetaldehyde => 2 H+ + NADH + Acetate | cytosol | 1.2.1.5 | NZ_CP042582_1_1089426_1090826 or NZ_CP042582_1_1453657_1452206 or NZ_CP042582_1_1991479_1992948 or NZ_CP042582_1_2425901_2427379 or NZ_CP042582_1_2951513_2950020 or NZ_CP042582_1_2965782_2967065 or NZ_CP042582_1_3060313_3058838 or NZ_CP042582_1_3361473_3360076 or NZ_CP042582_1_4032050_4030602 or NZ_CP042582_1_4076537_4075089 or NZ_CP042582_1_5062101_5063570 or NZ_CP042582_1_5118414_5119880 or NZ_CP042582_1_5355824_5357293 or NZ_CP042582_1_714560_713142 or NZ_CP042582_1_716219_714801 or NZ_CP042582_1_722167_720719 or NZ_CP042582_1_957101_958552 | -
Acetate:CoA ligase (AMP-forming) | ATP + CoA + Acetate => PPi + H+ + AMP + Acetyl-CoA | cytosol | 6.2.1.1 | NZ_CP042582_1_4419776_4417920 or NZ_CP042582_1_5473348_5471387 or NZ_CP042582_1_5735151_5733220 | -
ATP:acetate adenylyltransferase | ATP + Acetate => PPi + Acetyl adenylate | cytosol | 6.2.1.1 | NZ_CP042582_1_4419776_4417920 or NZ_CP042582_1_5473348_5471387 or NZ_CP042582_1_5735151_5733220 | -
acetyl adenylate:CoA acetyltransferase | CoA + Acetyl adenylate => H+ + AMP + Acetyl-CoA | cytosol | 6.2.1.1 | NZ_CP042582_1_4419776_4417920 or NZ_CP042582_1_5473348_5471387 or NZ_CP042582_1_5735151_5733220 | -
3-aminopropanal:NAD+ oxidoreductase | 2 H+ + NADH + beta-Alanine <=> H2O + NAD + 3-Aminopropanal | cytosol | 1.2.1.5 | NZ_CP042582_1_1089426_1090826 or NZ_CP042582_1_1453657_1452206 or NZ_CP042582_1_1991479_1992948 or NZ_CP042582_1_2425901_2427379 or NZ_CP042582_1_2951513_2950020 or NZ_CP042582_1_2965602_2967047 or NZ_CP042582_1_3060313_3058838 or NZ_CP042582_1_3361473_3360076 or NZ_CP042582_1_4032050_4030602 or NZ_CP042582_1_4076537_4075089 or NZ_CP042582_1_5062101_5063570 or NZ_CP042582_1_5118402_5119871 or NZ_CP042582_1_5355824_5357293 or NZ_CP042582_1_714560_713142 or NZ_CP042582_1_716219_714801 or NZ_CP042582_1_722167_720719 or NZ_CP042582_1_957101_958552 | -
D-Glyceraldehyde:NAD+ oxidoreductase | H2O + NAD + D-Glyceraldehyde => 2 H+ + NADH + Glycerate | cytosol | 1.2.1.3, 1.1.1.70 | NZ_CP042582_1_1089426_1090826 or NZ_CP042582_1_1453657_1452206 or NZ_CP042582_1_1991488_1992942 or NZ_CP042582_1_2425901_2427379 or NZ_CP042582_1_2951513_2950020 or NZ_CP042582_1_2965602_2967047 or NZ_CP042582_1_3060313_3058838 or NZ_CP042582_1_3361467_3360052 or NZ_CP042582_1_4032050_4030602 or NZ_CP042582_1_4076537_4075089 or NZ_CP042582_1_5062143_5063585 or NZ_CP042582_1_5118402_5119871 or NZ_CP042582_1_5355824_5357293 or NZ_CP042582_1_714560_713142 or NZ_CP042582_1_716219_714801 or NZ_CP042582_1_722218_720725 or NZ_CP042582_1_957143_958567 | -
4-Aminobutyraldehyde:NAD+ oxidoreductase | H2O + NADP + 4-Aminobutanal => 2 H+ + NADPH + GABA | cytosol | 1.2.1.3, 1.1.1.70 | NZ_CP042582_1_1089426_1090826 or NZ_CP042582_1_1453657_1452206 or NZ_CP042582_1_1991488_1992942 or NZ_CP042582_1_2425901_2427379 or NZ_CP042582_1_2951513_2950020 or NZ_CP042582_1_2965602_2967047 or NZ_CP042582_1_3060313_3058838 or NZ_CP042582_1_3361467_3360052 or NZ_CP042582_1_4032050_4030602 or NZ_CP042582_1_4076537_4075089 or NZ_CP042582_1_5062143_5063585 or NZ_CP042582_1_5118402_5119871 or NZ_CP042582_1_5355824_5357293 or NZ_CP042582_1_714560_713142 or NZ_CP042582_1_716219_714801 or NZ_CP042582_1_722218_720725 or NZ_CP042582_1_957143_958567 | -
4-aminobutanal:NAD+ 1-oxidoreductase | H2O + NAD + 4-Aminobutanal => 2 H+ + NADH + GABA | cytosol | 1.2.1.3, 1.1.1.70 | NZ_CP042582_1_1089426_1090826 or NZ_CP042582_1_1453657_1452206 or NZ_CP042582_1_1991488_1992942 or NZ_CP042582_1_2425901_2427379 or NZ_CP042582_1_2951513_2950020 or NZ_CP042582_1_2965602_2967047 or NZ_CP042582_1_3060313_3058838 or NZ_CP042582_1_3361467_3360052 or NZ_CP042582_1_4032050_4030602 or NZ_CP042582_1_4076537_4075089 or NZ_CP042582_1_5062143_5063585 or NZ_CP042582_1_5118402_5119871 or NZ_CP042582_1_5355824_5357293 or NZ_CP042582_1_714560_713142 or NZ_CP042582_1_716219_714801 or NZ_CP042582_1_722173_720722 or NZ_CP042582_1_957143_958567 | -
Indole-3-acetaldehyde:NAD+ oxidoreductase | H2O + NAD + Indoleacetaldehyde <=> 2 H+ + NADH + Indoleacetate | cytosol | 1.2.1.3, 1.1.1.70 | NZ_CP042582_1_1089426_1090826 or NZ_CP042582_1_1453657_1452206 or NZ_CP042582_1_1991488_1992942 or NZ_CP042582_1_2425901_2427379 or NZ_CP042582_1_2951513_2950020 or NZ_CP042582_1_2965602_2967047 or NZ_CP042582_1_3060313_3058838 or NZ_CP042582_1_3361467_3360052 or NZ_CP042582_1_4032050_4030602 or NZ_CP042582_1_4076537_4075089 or NZ_CP042582_1_5062143_5063585 or NZ_CP042582_1_5118402_5119871 or NZ_CP042582_1_5355824_5357293 or NZ_CP042582_1_714560_713142 or NZ_CP042582_1_716219_714801 or NZ_CP042582_1_722218_720725 or NZ_CP042582_1_957143_958567 | -
2-Propyn-1-al:NAD+ oxidoreductase | H2O + NAD + 2-Propyn-1-al <=> 2 H+ + NADH + Propynoate | cytosol | 1.2.1.3, 1.1.1.70 | NZ_CP042582_1_1089426_1090826 or NZ_CP042582_1_1453657_1452206 or NZ_CP042582_1_1991488_1992942 or NZ_CP042582_1_2425901_2427379 or NZ_CP042582_1_2951513_2950020 or NZ_CP042582_1_2965602_2967047 or NZ_CP042582_1_3060313_3058838 or NZ_CP042582_1_3361467_3360052 or NZ_CP042582_1_4032050_4030602 or NZ_CP042582_1_4076537_4075089 or NZ_CP042582_1_5062143_5063585 or NZ_CP042582_1_5118402_5119871 or NZ_CP042582_1_5355824_5357293 or NZ_CP042582_1_714560_713142 or NZ_CP042582_1_716219_714801 or NZ_CP042582_1_722218_720725 or NZ_CP042582_1_957143_958567 | -
D-Glucuronolactone:NAD+ oxidoreductase | 2 H2O + NAD + Glucurone => 3 H+ + NADH + D-Glucarate | cytosol | 1.2.1.3, 1.1.1.70 | NZ_CP042582_1_1089426_1090826 or NZ_CP042582_1_1453657_1452206 or NZ_CP042582_1_1991488_1992942 or NZ_CP042582_1_2425901_2427379 or NZ_CP042582_1_2951513_2950020 or NZ_CP042582_1_2965602_2967047 or NZ_CP042582_1_3060313_3058838 or NZ_CP042582_1_3361467_3360052 or NZ_CP042582_1_4032050_4030602 or NZ_CP042582_1_4076537_4075089 or NZ_CP042582_1_5062143_5063585 or NZ_CP042582_1_5118402_5119871 or NZ_CP042582_1_5355824_5357293 or NZ_CP042582_1_714560_713142 or NZ_CP042582_1_716219_714801 or NZ_CP042582_1_722218_720725 or NZ_CP042582_1_957143_958567 | -
4-Trimethylammoniobutanal:NAD+ 1-oxidoreductase | H2O + NAD + 4-Trimethylammoniobutanal <=> 2 H+ + NADH + gamma-butyrobetaine | cytosol | 1.2.1.3, 1.1.1.70 | NZ_CP042582_1_1089426_1090826 or NZ_CP042582_1_1453657_1452206 or NZ_CP042582_1_1991479_1992948 or NZ_CP042582_1_2425901_2427379 or NZ_CP042582_1_2951513_2950020 or NZ_CP042582_1_2965629_2967080 or NZ_CP042582_1_3060313_3058838 or NZ_CP042582_1_3361467_3360052 or NZ_CP042582_1_4032008_4030599 or NZ_CP042582_1_4076537_4075089 or NZ_CP042582_1_4664108_4662582 or NZ_CP042582_1_5062143_5063585 or NZ_CP042582_1_5118414_5119880 or NZ_CP042582_1_5321901_5320552 or NZ_CP042582_1_5355824_5357293 or NZ_CP042582_1_714560_713142 or NZ_CP042582_1_716219_714801 or NZ_CP042582_1_722155_720719 or NZ_CP042582_1_957143_958567 | -
3,4-Dihydroxyphenylacetaldehyde:NAD+ oxidoreductase | H2O + NAD + Protocatechuatealdehyde <=> 2 H+ + NADH + Homoprotocatechuate | cytosol | 1.2.1.29 | NZ_CP042582_1_1089414_1090832 or NZ_CP042582_1_1453657_1452206 or NZ_CP042582_1_1991479_1992948 or NZ_CP042582_1_2425892_2427355 or NZ_CP042582_1_2951513_2950020 or NZ_CP042582_1_2965602_2967047 or NZ_CP042582_1_3060313_3058838 or NZ_CP042582_1_3361473_3360076 or NZ_CP042582_1_4032008_4030599 or NZ_CP042582_1_4076537_4075089 or NZ_CP042582_1_4664084_4662636 or NZ_CP042582_1_5062101_5063570 or NZ_CP042582_1_5118414_5119880 or NZ_CP042582_1_5355824_5357293 or NZ_CP042582_1_714560_713142 or NZ_CP042582_1_716219_714801 or NZ_CP042582_1_722167_720719 or NZ_CP042582_1_957101_958552 | -
(S)-Methylmalonate semialdehyde:NAD+ oxidoreductase | H2O + NAD + 3-Oxo-2-methylpropanoate <=> 2 H+ + NADH + Methylmalonate | cytosol | 1.2.1.3, 1.1.1.70 | NZ_CP042582_1_1089426_1090826 or NZ_CP042582_1_1453657_1452206 or NZ_CP042582_1_1991488_1992942 or NZ_CP042582_1_2425901_2427379 or NZ_CP042582_1_2951513_2950020 or NZ_CP042582_1_2965602_2967047 or NZ_CP042582_1_3060313_3058838 or NZ_CP042582_1_3361467_3360052 or NZ_CP042582_1_4032050_4030602 or NZ_CP042582_1_4076537_4075089 or NZ_CP042582_1_5062143_5063585 or NZ_CP042582_1_5118402_5119871 or NZ_CP042582_1_5355824_5357293 or NZ_CP042582_1_714560_713142 or NZ_CP042582_1_716219_714801 or NZ_CP042582_1_722218_720725 or NZ_CP042582_1_957143_958567 | -
Imidazole acetaldehyde:NAD+ oxidoreductase | H2O + NAD + Imidazole acetaldehyde <=> 2 H+ + NADH + 4-Imidazoleacetate | cytosol | 1.2.1.3, 1.1.1.70 | NZ_CP042582_1_1089426_1090826 or NZ_CP042582_1_1453657_1452206 or NZ_CP042582_1_1991488_1992942 or NZ_CP042582_1_2425901_2427379 or NZ_CP042582_1_2951513_2950020 or NZ_CP042582_1_2965602_2967047 or NZ_CP042582_1_3060313_3058838 or NZ_CP042582_1_3361467_3360052 or NZ_CP042582_1_4032050_4030602 or NZ_CP042582_1_4076537_4075089 or NZ_CP042582_1_5062143_5063585 or NZ_CP042582_1_5118402_5119871 or NZ_CP042582_1_5355824_5357293 or NZ_CP042582_1_714560_713142 or NZ_CP042582_1_716219_714801 or NZ_CP042582_1_722218_720725 or NZ_CP042582_1_957143_958567 | -
3alpha,7alpha-Dihydroxy-5beta-cholestan-26-al:NAD+ oxidoreductase | H2O + NAD + 3alpha,7alpha-Dihydroxy-5beta-cholestan-26-al <=> 2 H+ + NADH + 3alpha,7alpha-Dihydroxy-5beta-cholestanate | cytosol | 1.2.1.3, 1.1.1.70 | NZ_CP042582_1_1089426_1090826 or NZ_CP042582_1_1453657_1452206 or NZ_CP042582_1_1991488_1992942 or NZ_CP042582_1_2425901_2427379 or NZ_CP042582_1_2951513_2950020 or NZ_CP042582_1_2965602_2967047 or NZ_CP042582_1_3060313_3058838 or NZ_CP042582_1_3361467_3360052 or NZ_CP042582_1_4032050_4030602 or NZ_CP042582_1_4076537_4075089 or NZ_CP042582_1_5062143_5063585 or NZ_CP042582_1_5118402_5119871 or NZ_CP042582_1_5355824_5357293 or NZ_CP042582_1_714560_713142 or NZ_CP042582_1_716219_714801 or NZ_CP042582_1_722218_720725 or NZ_CP042582_1_957143_958567 | -
3,4-Dihydroxymandelaldehyde:NAD+ oxidoreductase | H2O + NAD + 3,4-Dihydroxymandelaldehyde <=> 2 H+ + NADH + Dihydroxymandelic acid | cytosol | 1.2.1.5 | NZ_CP042582_1_1089426_1090826 or NZ_CP042582_1_1453657_1452206 or NZ_CP042582_1_1991479_1992948 or NZ_CP042582_1_2425901_2427379 or NZ_CP042582_1_2951513_2950020 or NZ_CP042582_1_2965782_2967065 or NZ_CP042582_1_3060313_3058838 or NZ_CP042582_1_3361473_3360076 or NZ_CP042582_1_4032050_4030602 or NZ_CP042582_1_4076537_4075089 or NZ_CP042582_1_5062101_5063570 or NZ_CP042582_1_5118414_5119880 or NZ_CP042582_1_5355824_5357293 or NZ_CP042582_1_714560_713142 or NZ_CP042582_1_716219_714801 or NZ_CP042582_1_722167_720719 or NZ_CP042582_1_957101_958552 | -
3-Methoxy-4-hydroxyphenylglycolaldehyde:NAD+ oxidoreductase | H2O + NAD + 3-Methoxy-4-hydroxyphenylglycolaldehyde <=> 2 H+ + NADH + Vanillylmandelic acid | cytosol | 1.2.1.5 | NZ_CP042582_1_1089426_1090826 or NZ_CP042582_1_1453657_1452206 or NZ_CP042582_1_1991479_1992948 or NZ_CP042582_1_2425901_2427379 or NZ_CP042582_1_2951513_2950020 or NZ_CP042582_1_2965782_2967065 or NZ_CP042582_1_3060313_3058838 or NZ_CP042582_1_3361473_3360076 or NZ_CP042582_1_4032050_4030602 or NZ_CP042582_1_4076537_4075089 or NZ_CP042582_1_5062101_5063570 or NZ_CP042582_1_5118414_5119880 or NZ_CP042582_1_5355824_5357293 or NZ_CP042582_1_714560_713142 or NZ_CP042582_1_716219_714801 or NZ_CP042582_1_722167_720719 or NZ_CP042582_1_957101_958552 | -
5-Hydroxyindoleacetaldehyde:NAD+ oxidoreductase | H2O + NAD + 5-Hydroxyindoleacetaldehyde <=> 2 H+ + NADH + 5-Hydroxyindoleacetate | cytosol | 1.2.1.3, 1.1.1.70 | NZ_CP042582_1_1089426_1090826 or NZ_CP042582_1_1453657_1452206 or NZ_CP042582_1_1991488_1992942 or NZ_CP042582_1_2425901_2427379 or NZ_CP042582_1_2951513_2950020 or NZ_CP042582_1_2965602_2967047 or NZ_CP042582_1_3060313_3058838 or NZ_CP042582_1_3361467_3360052 or NZ_CP042582_1_4032050_4030602 or NZ_CP042582_1_4076537_4075089 or NZ_CP042582_1_5062143_5063585 or NZ_CP042582_1_5118402_5119871 or NZ_CP042582_1_5355824_5357293 or NZ_CP042582_1_714560_713142 or NZ_CP042582_1_716219_714801 or NZ_CP042582_1_722218_720725 or NZ_CP042582_1_957143_958567 | -
N4-Acetylaminobutanal:NAD+ oxidoreductase | H2O + NAD + N4-Acetylaminobutanal <=> 2 H+ + NADH + 4-Acetamidobutanoate | cytosol | 1.2.1.3, 1.1.1.70 | NZ_CP042582_1_1089426_1090826 or NZ_CP042582_1_1453657_1452206 or NZ_CP042582_1_1991488_1992942 or NZ_CP042582_1_2425901_2427379 or NZ_CP042582_1_2951513_2950020 or NZ_CP042582_1_2965602_2967047 or NZ_CP042582_1_3060313_3058838 or NZ_CP042582_1_3361467_3360052 or NZ_CP042582_1_4032050_4030602 or NZ_CP042582_1_4076537_4075089 or NZ_CP042582_1_5062143_5063585 or NZ_CP042582_1_5118402_5119871 or NZ_CP042582_1_5355824_5357293 or NZ_CP042582_1_714560_713142 or NZ_CP042582_1_716219_714801 or NZ_CP042582_1_722218_720725 or NZ_CP042582_1_957143_958567 | -
Chloroacetaldehyde:NAD+ oxidoreductase | H2O + NAD + 2-Chloroethanal <=> 2 H+ + NADH + Chloroacetic acid | cytosol | 1.2.1.3, 1.1.1.70 | NZ_CP042582_1_1089426_1090826 or NZ_CP042582_1_1453657_1452206 or NZ_CP042582_1_1991488_1992942 or NZ_CP042582_1_2425901_2427379 or NZ_CP042582_1_2951513_2950020 or NZ_CP042582_1_2965602_2967047 or NZ_CP042582_1_3060313_3058838 or NZ_CP042582_1_3361467_3360052 or NZ_CP042582_1_4032050_4030602 or NZ_CP042582_1_4076537_4075089 or NZ_CP042582_1_5062143_5063585 or NZ_CP042582_1_5118402_5119871 or NZ_CP042582_1_5355824_5357293 or NZ_CP042582_1_714560_713142 or NZ_CP042582_1_716219_714801 or NZ_CP042582_1_722218_720725 or NZ_CP042582_1_957143_958567 | -
Aldehyde:NAD+ oxidoreductase | H2O + NAD + Perillaldehyde <=> 2 H+ + NADH + Perillic acid | cytosol | 1.2.1.3, 1.1.1.70 | NZ_CP042582_1_1089426_1090826 or NZ_CP042582_1_1453657_1452206 or NZ_CP042582_1_1991488_1992942 or NZ_CP042582_1_2425901_2427379 or NZ_CP042582_1_2951513_2950020 or NZ_CP042582_1_2965602_2967047 or NZ_CP042582_1_3060313_3058838 or NZ_CP042582_1_3361467_3360052 or NZ_CP042582_1_4032050_4030602 or NZ_CP042582_1_4076537_4075089 or NZ_CP042582_1_5062143_5063585 or NZ_CP042582_1_5118402_5119871 or NZ_CP042582_1_5355824_5357293 or NZ_CP042582_1_714560_713142 or NZ_CP042582_1_716219_714801 or NZ_CP042582_1_722218_720725 or NZ_CP042582_1_957143_958567 | -
1-octanal dehydrogenase (NAD+) | H2O + NAD + octanal <=> 2 H+ + NADH + octanoate | cytosol | 1.2.1.3, 1.1.1.70 | NZ_CP042582_1_1089426_1090826 or NZ_CP042582_1_1453657_1452206 or NZ_CP042582_1_1991488_1992942 or NZ_CP042582_1_2425901_2427379 or NZ_CP042582_1_2951513_2950020 or NZ_CP042582_1_2965602_2967047 or NZ_CP042582_1_3060313_3058838 or NZ_CP042582_1_3361467_3360052 or NZ_CP042582_1_4032050_4030602 or NZ_CP042582_1_4076537_4075089 or NZ_CP042582_1_5062143_5063585 or NZ_CP042582_1_5118402_5119871 or NZ_CP042582_1_5355824_5357293 or NZ_CP042582_1_714560_713142 or NZ_CP042582_1_716219_714801 or NZ_CP042582_1_722218_720725 or NZ_CP042582_1_957143_958567 | -
fatty aldehyde dehydrogenase | H2O + NAD + 1-Octanal <=> 2 H+ + NADH + octanoate | cytosol | 1.2.1.3, 1.1.1.70 | NZ_CP042582_1_1089426_1090826 or NZ_CP042582_1_1453657_1452206 or NZ_CP042582_1_1991488_1992942 or NZ_CP042582_1_2425901_2427379 or NZ_CP042582_1_2951513_2950020 or NZ_CP042582_1_2965602_2967047 or NZ_CP042582_1_3060313_3058838 or NZ_CP042582_1_3361467_3360052 or NZ_CP042582_1_4032050_4030602 or NZ_CP042582_1_4076537_4075089 or NZ_CP042582_1_5062143_5063585 or NZ_CP042582_1_5118402_5119871 or NZ_CP042582_1_5355824_5357293 or NZ_CP042582_1_714560_713142 or NZ_CP042582_1_716219_714801 or NZ_CP042582_1_722218_720725 or NZ_CP042582_1_957143_958567 | -
Hydorogen-peroxide:hydrogen-peroxide oxidoreductase | 4 O2 + 2 3-Hydroxyanthranilate => 2 H+ + 2 H2O2 + 2 O2- + Cinnavalininate | cytosol | 1.11.1.6, 1.11.1.21 | NZ_CP042582_1_1527165_1529318 | -
3-Butyn-1-al:NAD+ oxidoreductase | H2O + NAD + 3-Butyn-1-al <=> 2 H+ + NADH + 3-Butynoate | cytosol | 1.2.1.3, 1.1.1.70 | NZ_CP042582_1_1089426_1090826 or NZ_CP042582_1_1453657_1452206 or NZ_CP042582_1_1991488_1992942 or NZ_CP042582_1_2425901_2427379 or NZ_CP042582_1_2951513_2950020 or NZ_CP042582_1_2965602_2967047 or NZ_CP042582_1_3060313_3058838 or NZ_CP042582_1_3361467_3360052 or NZ_CP042582_1_4032050_4030602 or NZ_CP042582_1_4076537_4075089 or NZ_CP042582_1_5062143_5063585 or NZ_CP042582_1_5118402_5119871 or NZ_CP042582_1_5355824_5357293 or NZ_CP042582_1_714560_713142 or NZ_CP042582_1_716219_714801 or NZ_CP042582_1_722218_720725 or NZ_CP042582_1_957143_958567 | -

Genes: NZ_CP042582_1_1527165_1529318, NZ_CP042582_1_4419776_4417920, NZ_CP042582_1_5473348_5471387, NZ_CP042582_1_5735151_5733220, NZ_CP042582_1_1089426_1090826, NZ_CP042582_1_1453657_1452206, NZ_CP042582_1_1991467_1992936, NZ_CP042582_1_2425901_2427379, NZ_CP042582_1_2951513_2950020, NZ_CP042582_1_2965611_2967056, NZ_CP042582_1_3060313_3058838, NZ_CP042582_1_3361467_3360052, NZ_CP042582_1_4032041_4030596, NZ_CP042582_1_4076537_4075089, NZ_CP042582_1_4664060_4662630, NZ_CP042582_1_5062101_5063570, NZ_CP042582_1_5118402_5119871, NZ_CP042582_1_5321952_5320549, NZ_CP042582_1_5355824_5357293, NZ_CP042582_1_714560_713142, NZ_CP042582_1_716219_714801, NZ_CP042582_1_722173_720722, NZ_CP042582_1_957143_958567, NZ_CP042582_1_1991479_1992948, NZ_CP042582_1_2965782_2967065, NZ_CP042582_1_3361473_3360076, NZ_CP042582_1_4032050_4030602, NZ_CP042582_1_5118414_5119880, NZ_CP042582_1_722167_720719, NZ_CP042582_1_957101_958552, NZ_CP042582_1_2965602_2967047, NZ_CP042582_1_1991488_1992942, NZ_CP042582_1_5062143_5063585, NZ_CP042582_1_722218_720725, NZ_CP042582_1_2965629_2967080, NZ_CP042582_1_4032008_4030599, NZ_CP042582_1_4664108_4662582, NZ_CP042582_1_5321901_5320552, NZ_CP042582_1_722155_720719, NZ_CP042582_1_1089414_1090832, NZ_CP042582_1_2425892_2427355, NZ_CP042582_1_4664084_4662636